TACO1: predicted functional interactions
Reactome functional interaction network. Organism: Homo sapiens.

TACO1 has a predicted functional interaction (classifier score) with MRPS27 (0.90), MTG1 (0.92), MTG2 (0.92), TSFM (0.92).